Pathway: Vancomycin resistance - Vibrio aquimaris
KEGG pathway vaq01502
Organism: Vibrio aquimaris (Prokaryotes > Bacteria > other Gammaproteobacteria > Vibrio)
Derived from the reference map by orthology, which does not show that the pathway is active here.
Only part of this genome's gene assignments is listed here.
Class: Human Diseases > Drug resistance: antimicrobial

Vancomycin (VCM) is a glycopeptide antibiotic agent that inhibits the synthesis of peptidolgycan in the production of bacterial cell walls. It is active in most Gram-positive bacteria and acts by binding to the D-Ala-D-Ala C-terminus of pentapeptide, thus blocking the addition of subunits to the peptidoglycan backbone. The resistance to VCM was first described among enterococci in the late 1980s in Europe. Subsequently, vancomycin-resistant enteococci (VRE) have been observed in many countries. The genes encoding resistance are carried on plasmids that can tranfer themselves from cell to cell and on tranponsons that can jump from plamids to the chromosome. Up to now, at least six resistance operon types are characterized, namely VanA, VanB, VanC, VanD, VanE and VanG. The VanA and VanB operons are detected on plasmids or in the chromosome, whereas the rest are found in the chromosome. In addition, Streptomyces, which is non-pathogenic, non-glycopeptide-producing actinomycete, also shows high-level resistance to VCM. In Streptomyces, novel genes (vanK and vanJ) are characterized with no counterparts found in the resistance clusters of pathogenic bacteria. The expression of vancomycin resistance pathway is induced by the VanS-VanR two component system, and D-Ala-D-Lac or D-Ala-D-Ser dipsipeptides are formed in place of D-Ala-D-Ala dipeptide. Thus, VCM cannot bind to pentadepsipeptide[D-Lac] or pentadepsipeptide[D-Ser]. The D-Ala-D-Lac variation shows high levels of resistance to VCM, especially in VanA type, wheras the D-Ala-D-Ser variation shows low levels of resistance. The modified pepidoglycan can interact with cross-linking enzymes (PBPs), thus cell wall is successfully formed.

## Genes
mraY (FIV01_11795): Phospho-N-acetylmuramoyl-pentapeptide-transferase [K01000; EC 2.7.8.13]
alr (FIV01_01560): Alanine racemase, biosynthetic [K01775; EC 5.1.1.1]
ddl (FIV01_15735): D-alanine--D-alanine ligase [K01921; EC 6.3.2.4]
murF (FIV01_11800): UDP-N-acetylmuramoyl-tripeptide--D-alanyl-D-alanine ligase [K01929; EC 6.3.2.10]
murG (FIV01_11780): UDP-N-acetylglucosamine--N-acetylmuramyl-(pentapeptide) pyrophosphoryl-undecaprenol N-acetylglucosamine transferase [K02563; EC 2.4.1.227]
